Nucleotide metabolism > deoxynucleotides > biosynthesis > ribonucleoside-diphosphate reductase heterodimer
Oryza sativa Kitaake, MapMan bin assignment (PLAZA 5.0)

Identifier: 6.3.1.1
Parent bin: Nucleotide metabolism > deoxynucleotides > biosynthesis
Child terms with annotated genes: Nucleotide metabolism > deoxynucleotides > biosynthesis > ribonucleoside-diphosphate reductase heterodimer > large subunit (2); Nucleotide metabolism > deoxynucleotides > biosynthesis > ribonucleoside-diphosphate reductase heterodimer > small subunit (2)

Nucleotide metabolism > deoxynucleotides > biosynthesis > ribonucleoside-diphosphate reductase heterodimer > large subunit (2):
- OsKitaake02g373400
- OsKitaake06g049100

Nucleotide metabolism > deoxynucleotides > biosynthesis > ribonucleoside-diphosphate reductase heterodimer > small subunit (2):
OsKitaake06g017400, OsKitaake06g105001
